Glycolysis in Paenibacillus prosopidis

Class: Carbohydrate degradation. Proteins placed by automatic annotation (unreviewed entries).

Sub-pathway: D-glyceraldehyde 3-phosphate and glycerone phosphate from D-glucose
Step 2 of 4: glucose-6-phosphate isomerase (EC 5.3.1.9). Genes: pgi (DFP97_119104, A0A368VRQ7), pgi (DFP97_103312, A0A368W6F0)
  alpha-D-glucose 6-phosphate = beta-D-fructose 6-phosphate [RHEA:11816]
Step 3 of 4: 6-phosphofructokinase (EC 2.7.1.11). Genes: pfkA (DFP97_110211, A0A368VZ97)
  beta-D-fructose 6-phosphate + ATP = beta-D-fructose 1,6-bisphosphate + ADP + H(+) [RHEA:16109]

Sub-pathway: D-glyceraldehyde 3-phosphate from glycerone phosphate
Step 1 of 1: triose-phosphate isomerase (EC 5.3.1.1). Genes: tpiA (DFP97_107319, A0A368W162)
  D-glyceraldehyde 3-phosphate = dihydroxyacetone phosphate [RHEA:18585]

Sub-pathway: pyruvate from D-glyceraldehyde 3-phosphate
Step 2 of 5: phosphoglycerate kinase (EC 2.7.2.3). Genes: pgk (DFP97_107320, A0A368W2S4)
  (2R)-3-phosphoglycerate + ATP = (2R)-3-phospho-glyceroyl phosphate + ADP [RHEA:14801]
Step 3 of 5: phosphoglycerate mutase (2,3-diphosphoglycerate-dependent) (EC 5.4.2.11); phosphoglycerate mutase (2,3-diphosphoglycerate-independent) (EC 5.4.2.12). Genes: gpmI (DFP97_109111, A0A368W1E7), gpmI (DFP97_107318, A0A368W765)
  (2R)-2-phosphoglycerate = (2R)-3-phosphoglycerate [RHEA:15901]
Step 4 of 5: phosphopyruvate hydratase (EC 4.2.1.11). Genes: eno (DFP97_107317, A0A368W2G7)
  (2R)-2-phosphoglycerate = phosphoenolpyruvate + H2O [RHEA:10164]
Step 5 of 5: pyruvate kinase (EC 2.7.1.40). Genes: DFP97_12348 (A0A368VL03), DFP97_115107 (A0A368VMG9), DFP97_107216 (A0A368W0V0)
  pyruvate + ATP = phosphoenolpyruvate + ADP + H(+) [RHEA:18157]
